Pathway: One carbon pool by folate - Marinobacterium sp. LSUCC0821
KEGG pathway marl00670
Organism: Marinobacterium sp. LSUCC0821 (Prokaryotes > Bacteria > other Gammaproteobacteria > Marinobacterium)
Derived from the reference map by orthology, which does not show that the pathway is active here.
Only part of this genome's gene assignments is listed here.
Class: Metabolism > Metabolism of cofactors and vitamins

## C1-unit interconversion, prokaryotes (module M00140, partly present)
Step 1: Tetrahydrofolate <=> 5,10-Methylenetetrahydrofolate. 5,10-Methylenetetrahydrofolate + Glycine + H2O <=> Tetrahydrofolate + L-Serine (R00945, EC 2.1.2.1). Catalysed by glycine hydroxymethyltransferase: HH196_10040.
Step 2: 5,10-Methylenetetrahydrofolate <=> 5,10-Methenyltetrahydrofolate. 5,10-Methylenetetrahydrofolate + NADP+ <=> 5,10-Methenyltetrahydrofolate + NADPH (R01220, EC 1.5.1.5). Catalysed by methylenetetrahydrofolate dehydrogenase (NADP+) / methenyltetrahydrofolate cyclohydrolase: folD (HH196_09740).
Step 3: 5,10-Methenyltetrahydrofolate <=> 10-Formyltetrahydrofolate. 5,10-Methenyltetrahydrofolate + H2O <=> 10-Formyltetrahydrofolate + H+ (R01655, EC 3.5.4.9). Catalysed by methylenetetrahydrofolate dehydrogenase (NADP+) / methenyltetrahydrofolate cyclohydrolase: folD.
Step 4: 10-Formyltetrahydrofolate <=> Tetrahydrofolate. Reaction R00943.

## Further reactions
- L-Methionine => S-Adenosyl-L-methionine. Orthophosphate + Diphosphate + S-Adenosyl-L-methionine <=> ATP + L-Methionine + H2O (R00177, EC 2.5.1.6). Catalysed by S-adenosylmethionine synthetase: HH196_09675.
- 5-Methyltetrahydrofolate <=> Tetrahydrofolate. 5-Methyltetrahydrofolate + L-Homocysteine <=> Tetrahydrofolate + L-Methionine (R00946, EC 2.1.1.13). Catalysed by 5-methyltetrahydrofolate--homocysteine methyltransferase: metH (HH196_05115).
- Tetrahydrofolate <=> 5,10-Methylenetetrahydrofolate. [Protein]-S8-aminomethyldihydrolipoyllysine + Tetrahydrofolate <=> Dihydrolipoylprotein + 5,10-Methylenetetrahydrofolate + Ammonia (R04125, EC 2.1.2.10). Catalysed by glycine cleavage system T protein (aminomethyltransferase): gcvT (HH196_07875).
- 5,10-Methylenetetrahydrofolate <=> Dihydrofolate. dUMP + 5,10-Methylenetetrahydrofolate <=> Dihydrofolate + dTMP (R02101, EC 2.1.1.45). Catalysed by thymidylate synthase: HH196_07830.
- Dihydrofolate <=> Tetrahydrofolate. Tetrahydrofolate + NAD+ <=> Dihydrofolate + NADH + H+ (R00936, EC 1.5.1.3). Catalysed by dihydrofolate reductase: HH196_07825.
- Dihydrofolate <=> Tetrahydrofolate. Tetrahydrofolate + NADP+ <=> Dihydrofolate + NADPH + H+ (R00939, EC 1.5.1.3). Catalysed by dihydrofolate reductase: HH196_07825.
- 5,10-Methenyltetrahydrofolate => Folinic acid. Folinic acid <=> 5,10-Methenyltetrahydrofolate + H2O (R02300, EC 2.1.2.10). Catalysed by glycine cleavage system T protein (aminomethyltransferase): gcvT.
- Folinic acid => 5,10-Methenyltetrahydrofolate. ATP + Folinic acid + H+ <=> ADP + Orthophosphate + 5,10-Methenyltetrahydrofolate (R02301, EC 6.3.3.2). Catalysed by 5-formyltetrahydrofolate cyclo-ligase: HH196_07915.
- 5,10-Methenyltetrahydrofolate => Tetrahydrofolate. 5'-Phosphoribosylglycinamide + 5,10-Methenyltetrahydrofolate + H2O <=> 5'-Phosphoribosyl-N-formylglycinamide + Tetrahydrofolate (R04326, EC 2.1.2.2). Catalysed by phosphoribosylglycinamide formyltransferase 1: purN (HH196_04865).
- 10-Formyltetrahydrofolate => Tetrahydrofolate. 10-Formyltetrahydrofolate + H2O <=> Formate + Tetrahydrofolate (R00944, EC 3.5.1.10). Catalysed by formyltetrahydrofolate deformylase: purU (HH196_09745).
- 10-Formyltetrahydrofolate <=> Tetrahydrofolate. 10-Formyltetrahydrofolate + 5'-Phosphoribosylglycinamide <=> Tetrahydrofolate + 5'-Phosphoribosyl-N-formylglycinamide (R04325, EC 2.1.2.2). Catalysed by phosphoribosylglycinamide formyltransferase 1: purN.
- 10-Formyltetrahydrofolate <=> Tetrahydrofolate. 10-Formyltetrahydrofolate + 1-(5'-Phosphoribosyl)-5-amino-4-imidazolecarboxamide <=> Tetrahydrofolate + 1-(5'-Phosphoribosyl)-5-formamido-4-imidazolecarboxamide (R04560, EC 2.1.2.3). Catalysed by phosphoribosylaminoimidazolecarboxamide formyltransferase / IMP cyclohydrolase: purH (HH196_00960).
- Folate => Tetrahydrofolate. Tetrahydrofolate + 2 NAD+ <=> Folate + 2 NADH + 2 H+ (R00937, EC 1.5.1.3). Catalysed by dihydrofolate reductase: HH196_07825.
- Folate => Tetrahydrofolate. Tetrahydrofolate + 2 NADP+ <=> Folate + 2 NADPH + 2 H+ (R00940, EC 1.5.1.3). Catalysed by dihydrofolate reductase: HH196_07825.
- Folate <=> Dihydrofolate. Dihydrofolate + NAD+ <=> Folate + NADH + H+ (R02235, EC 1.5.1.3). Catalysed by dihydrofolate reductase: HH196_07825.
- Folate <=> Dihydrofolate. Dihydrofolate + NADP+ <=> Folate + NADPH + H+ (R02236, EC 1.5.1.3). Catalysed by dihydrofolate reductase: HH196_07825.

## Other genes on the map
- gcvP (HH196_03570): aminomethyl-transferring glycine dehydrogenase [K00281; EC 1.4.4.2]
- lpdA (HH196_05005): dihydrolipoyl dehydrogenase [K00382; EC 1.8.1.4]
- gcvH (HH196_07870): glycine cleavage system H protein [K02437]

## Modules complete in this genome
- Glycine cleavage system (M00621)
